MapMan bin: Cell wall organisation > lignin > monolignol biosynthesis > caffeoyl shikimate esterase (CSE)
Species: Oryza sativa Kitaake
Database: MapMan bin assignment (PLAZA 5.0)
Identifier: 21.6.1.3
Parent bin: Cell wall organisation > lignin > monolignol biosynthesis

Genes assigned to this bin (1):
- OsKitaake02g083400
